L-proline biosynthesis in Naja naja

Class: Amino-acid biosynthesis. Proteins placed by automatic annotation (unreviewed entries).

Sub-pathway: L-glutamate 5-semialdehyde from L-glutamate
Step 2 of 2: glutamate-5-semialdehyde dehydrogenase (EC 1.2.1.41); glutamate 5-kinase (EC 2.7.2.11). Genes: ALDH18A1 (A0A8C6X9T2)
  L-glutamate 5-semialdehyde + phosphate + NADP(+) = L-glutamyl 5-phosphate + NADPH + H(+) [RHEA:19541]
  L-glutamate + ATP = L-glutamyl 5-phosphate + ADP [RHEA:14877]

Sub-pathway: L-glutamate 5-semialdehyde from L-ornithine
Step 1 of 1: ornithine aminotransferase (EC 2.6.1.13). Genes: OAT (A0A8C6VGC8)
  a 2-oxocarboxylate + L-ornithine = L-glutamate 5-semialdehyde + an L-alpha-amino acid [RHEA:13877]
  L-ornithine + 2-oxoglutarate = L-glutamate 5-semialdehyde + L-glutamate [RHEA:25160]

Sub-pathway: L-proline from L-glutamate 5-semialdehyde
Step 1 of 1: pyrroline-5-carboxylate reductase (EC 1.5.1.2). Genes: PYCR3 (A0A8C6XM06), ENSNNAG00000012353.1 (A0A8C6XTH0)
  L-proline + NAD(+) = (S)-1-pyrroline-5-carboxylate + NADH + 2 H(+) [RHEA:14105]
  L-proline + NADP(+) = (S)-1-pyrroline-5-carboxylate + NADPH + 2 H(+) [RHEA:14109]
Step 1 of 1: pyrroline-5-carboxylate reductase (EC 1.5.1.2). Genes: PYCR3 (A0A8C7E140)
  L-proline + NADP(+) = (S)-1-pyrroline-5-carboxylate + NADPH + 2 H(+) [RHEA:14109]
  L-proline + NAD(+) = (S)-1-pyrroline-5-carboxylate + NADH + 2 H(+) [RHEA:14105]
